XMP biosynthesis via de novo pathway in Microbacterium telephonicum

Class: Purine metabolism. Proteins placed by automatic annotation (unreviewed entries).

Sub-pathway: XMP from IMP
Step 1 of 1: IMP dehydrogenase (EC 1.1.1.205). Genes: guaB (C7474_2512, A0A498BW40)
  IMP + NAD(+) + H2O = XMP + NADH + H(+) [RHEA:11708]
